Organism: Amborella trichopoda
Source: MapMan bin assignment (PLAZA 5.0)

Genes assigned to this bin (2):
- ATR0561G028
- ATR0721G125

MapMan bin: Vesicle trafficking > post-Golgi trafficking > target membrane fusion > membrane fusion complexes > R-type SNARE longin components > YKT6-group component
Identifier: 22.3.5.1.5.2
Parent bin: Vesicle trafficking > post-Golgi trafficking > target membrane fusion > membrane fusion complexes > R-type SNARE longin components
